NAD(+) biosynthesis in Naja naja

Class: Cofactor biosynthesis. Proteins placed by automatic annotation (unreviewed entries).

Sub-pathway: nicotinamide D-ribonucleotide from 5-phospho-alpha-D-ribose 1-diphosphate and nicotinamide
Step 1 of 1: nicotinamide phosphoribosyltransferase (EC 2.4.2.12). Genes: NAMPT (A0A8C6YEK3)
  beta-nicotinamide D-ribonucleotide + diphosphate = 5-phospho-alpha-D-ribose 1-diphosphate + nicotinamide + H(+) [RHEA:16149]

Sub-pathway: nicotinate D-ribonucleotide from nicotinate
Step 1 of 1: nicotinate phosphoribosyltransferase (EC 6.3.4.21). Genes: NAPRT (A0A8C6XNT2)
  5-phospho-alpha-D-ribose 1-diphosphate + nicotinate + ATP + H2O = nicotinate beta-D-ribonucleotide + ADP + phosphate + diphosphate [RHEA:36163]

Sub-pathway: quinolinate from L-kynurenine
Step 1 of 3: kynurenine 3-monooxygenase (EC 1.14.13.9). Genes: KMO (A0A8C6XEN2)
  L-kynurenine + NADPH + O2 + H(+) = 3-hydroxy-L-kynurenine + NADP(+) + H2O [RHEA:20545]
Step 2 of 3: kynureninase (EC 3.7.1.3). Genes: KYNU (A0A8C6XVK3)
  3-hydroxy-L-kynurenine + H2O = 3-hydroxyanthranilate + L-alanine + H(+) [RHEA:25143]
  L-kynurenine + H2O = anthranilate + L-alanine + H(+) [RHEA:16813]
Step 3 of 3: 3-hydroxyanthranilate 3,4-dioxygenase (EC 1.13.11.6). Genes: HAAO (A0A8C6VB14)
  3-hydroxyanthranilate + O2 = (2Z,4Z)-2-amino-3-carboxymuconate 6-semialdehyde [RHEA:17953]

Sub-pathway: nicotinate D-ribonucleotide from quinolinate
Step 1 of 1: nicotinate-nucleotide diphosphorylase (carboxylating) (EC 2.4.2.19). Genes: QPRT (A0A8C6XTR6)
  nicotinate beta-D-ribonucleotide + CO2 + diphosphate = quinolinate + 5-phospho-alpha-D-ribose 1-diphosphate + 2 H(+) [RHEA:12733]

Sub-pathway: deamido-NAD(+) from nicotinate D-ribonucleotide
Step 1 of 1: nicotinate-nucleotide adenylyltransferase (EC 2.7.7.18); nicotinamide-nucleotide adenylyltransferase (EC 2.7.7.1). Genes: NMNAT1 (A0A8C6XXQ4), NMNAT2 (A0A8C6Y4J3), NMNAT3 (A0A8C6Y4W7)
  nicotinate beta-D-ribonucleotide + ATP + H(+) = deamido-NAD(+) + diphosphate [RHEA:22860]
  beta-nicotinamide D-ribonucleotide + ATP + H(+) = diphosphate + NAD(+) [RHEA:21360]

Sub-pathway: NAD(+) from deamido-NAD(+) (L-Gln route)
Step 1 of 1: NAD(+) synthase (glutamine-hydrolyzing) (EC 6.3.5.1). Genes: NADSYN1 (A0A8C6X5V4)
  deamido-NAD(+) + L-glutamine + ATP + H2O = L-glutamate + AMP + diphosphate + NAD(+) + H(+) [RHEA:24384]

Not placed at a step:
Other members. Genes: QPRT (A0A8C6XW66)
